Organism: Allotamlana fucoidanivorans. Proteins placed by automatic annotation (unreviewed entries).

Member: tRNA (guanine(46)-N(7))-methyltransferase (EC 2.1.1.33). Genes: trmB (FGF67_09440, A0A5C4SM82)
  guanosine(46) in tRNA + S-adenosyl-L-methionine = N(7)-methylguanosine(46) in tRNA + S-adenosyl-L-homocysteine [RHEA:42708]

Pathway: N(7)-methylguanine-tRNA biosynthesis (trna modification) in Allotamlana fucoidanivorans.
